LPS core biosynthesis in Legionella septentrionalis

Class: Bacterial outer membrane biogenesis. Proteins placed by automatic annotation (unreviewed entries).

Member: lipid IVA 3-deoxy-D-manno-octulosonic acid transferase (EC 2.4.99.12). Genes: EKM59_01445 (A0A3S0VBS0)
  lipid IVA (E. coli) + CMP-3-deoxy-beta-D-manno-octulosonate = alpha-Kdo-(2->6)-lipid IVA (E. coli) + CMP + H(+) [RHEA:28066]
